diphthamide biosynthesis II (eukaryotes)

Organism: Tarenaya hassleriana
Source: SpiderflowerCyc enzyme list, placed on PMN pathways by enzyme name (computationally predicted pathway/genome database)

Steps:
1. S-adenosyl-L-methionine + an L-histidine-[translation elongation factor 2] => a 2-[(3S)-3-amino-3-carboxypropyl]-L-histidine-[translation elongation factor 2] + S-methyl-5'-thioadenosine + H+ (EC 2.5.1.108; RXN-11371)
   enzyme: 2-(3-amino-3-carboxypropyl)histidine synthase, encoded by LOC104798941, LOC104802321
2. 4 S-adenosyl-L-methionine + a 2-[(3S)-3-amino-3-carboxypropyl]-L-histidine-[translation elongation factor 2] => a diphthine methyl ester-[translation elongation factor 2] + 4 S-adenosyl-L-homocysteine + 3 H+ (EC 2.1.1.314; RXN-15775)
   enzyme: diphthine synthase, encoded by LOC104825772
3. a diphthine methyl ester-[translation elongation factor 2] + H2O => a diphthine-[translation elongation factor 2] + methanol + H+ (EC 3.1.1.97; RXN-15776)
   enzyme: methylated diphthine methylhydrolase, encoded by LOC104818503
4. a diphthine-[translation elongation factor 2] + ammonium + ATP => H+ + a diphthamide-[translation elongation factor 2] + AMP + diphosphate (EC 6.3.1.14; DIPHTINE--AMMONIA-LIGASE-RXN)
   no enzyme is linked to this step in the database

Genes (4): LOC104798941, LOC104802321, LOC104825772, LOC104818503

Identifier: PWY-7546
Pathway class: Diphthamide Biosynthesis
Evidence in the reference record: computational
